Lipopolysaccharide Biosynthesis / Recycling in Amycolatopsis jejuensis NRRL B 24427
Subsystem of EMBL GEMs Amycolatopsis jejuensis NRRL B 24427, a genome-scale metabolic model of Amycolatopsis jejuensis NRRL B 24427. It holds 4 reactions.
The model file names no subsystems; reactions are grouped by the subsystem or pathway that their identifiers have in BiGG, VMH, KEGG or MetaCyc, so a group may be only a fragment of its pathway.

1. Galactosyltransferase LPS O antigen biosynthesis (OGLT)
   Undecaprenyl phosphate + UDPgalactose -> UMP + Undecaprenyl-diphosphate-galactose  (cytosol)

2. Rhamnosyl transferase LPS O antigen biosynthesis (ORLT)
   DTDP-L-rhamnose + Undecaprenyl-diphosphate-galactose -> DTDP + H+ + Undecaprenyl-diphosphate-galactose-rhamnose  (cytosol)

3. Mannosyl transferase LPS O antigen biosynthesis (OMLT)
   GDP-D-mannose + Undecaprenyl-diphosphate-galactose-rhamnose -> GDP + H+ + Undecaprenyl-diphosphate-galactose-rhamnose-mannose  (cytosol)

4. Abequosyl transferase LPS O antigen biosynthesis (OALT)
   Undecaprenyl-diphosphate-galactose-rhamnose-mannose + CDP-abequose -> CDP + H+ + Undecaprenyl diphosphate galactose-rhamnose-mannose-abequose  (cytosol)